MapMan bin: External stimuli response > pathogen > pattern-triggered immunity (PTI) network > bacterial elicitor response > FLS2-BAK1 flagellin receptor complex
Species: Lupinus albus
Database: MapMan bin assignment (PLAZA 5.0)
Identifier: 26.9.1.1.1
Parent bin: External stimuli response > pathogen > pattern-triggered immunity (PTI) network > bacterial elicitor response
Child terms with annotated genes: External stimuli response > pathogen > pattern-triggered immunity (PTI) network > bacterial elicitor response > FLS2-BAK1 flagellin receptor complex > flagellin receptor protein kinase component (FLS2) (1); External stimuli response > pathogen > pattern-triggered immunity (PTI) network > bacterial elicitor response > FLS2-BAK1 flagellin receptor complex > co-receptor kinase component (BAK1) (6); External stimuli response > pathogen > pattern-triggered immunity (PTI) network > bacterial elicitor response > FLS2-BAK1 flagellin receptor complex > dynamically associated protein kinase (BIK1) (8)

External stimuli response > pathogen > pattern-triggered immunity (PTI) network > bacterial elicitor response > FLS2-BAK1 flagellin receptor complex > flagellin receptor protein kinase component (FLS2) (1):
Lalb_Chr07g0188821

External stimuli response > pathogen > pattern-triggered immunity (PTI) network > bacterial elicitor response > FLS2-BAK1 flagellin receptor complex > co-receptor kinase component (BAK1) (6):
- Lalb_Chr02g0141701
- Lalb_Chr06g0161891
- Lalb_Chr07g0189481
- Lalb_Chr15g0090511
- Lalb_Chr18g0060621
- Lalb_Chr21g0305661

External stimuli response > pathogen > pattern-triggered immunity (PTI) network > bacterial elicitor response > FLS2-BAK1 flagellin receptor complex > dynamically associated protein kinase (BIK1) (8):
Lalb_Chr03g0026621, Lalb_Chr03g0042281, Lalb_Chr24g0394131, Lalb_Chr04g0251271, Lalb_Chr19g0125301, Lalb_Chr18g0053261, Lalb_Chr17g0346191, Lalb_Chr14g0375111
